76258.3 (emmamglass/ProbioticsAndWomensHealth): Arginine and proline metabolism
Organism: Vibrio rumoiensis
34 reactions and 47 genes.
The model file names no subsystems; reactions are grouped by the subsystem or pathway that their identifiers have in BiGG, VMH, KEGG or MetaCyc, so a group may be only a fragment of its pathway.
Gene identifiers with a prefix, such as ndp:E2C04_14660, appear to be sequence matches in KEGG and can belong to other species.

1. Urea-1-carboxylate amidohydrolase (rxn00002_c), EC 3.5.1.54
   Allophanate + H2O + 3 H+ -> 2 NH3 + 2 CO2  (cytosol)
   Genes: ndp:E2C04_14660 or acb:A1S_1269 or ret:RHE_PC00188

2. 4-Guanidinobutanamide amidohydrolase (rxn38142_c), EC 3.5.1.4
   4-Guanidinobutanamide + H2O -> 4-Guanidinobutanoate + NH3  (cytosol)
   Genes: rge:RGE_07010 or vei:Veis_0353 or lagg:B0E33_10030

3. 1-pyrroline-5-carboxylate reductase (rxn38909_c), EC 1.5.1.2
   L-Proline + NADP <-> 1-Pyrroline-5-carboxylate + NADPH + 2 H+  (cytosol)
   Genes: aka:TKWG_11425 or fpla:A4U99_07255 or vfm:VFMJ11_0429

4. 1-pyrroline-5-carboxylate reductase (rxn38910_c), EC 1.5.1.2
   NAD + L-Proline <-> NADH + 2 H+ + 1-Pyrroline-5-carboxylate  (cytosol)
   Genes: aka:TKWG_11425 or fpla:A4U99_07255 or vfm:VFMJ11_0429

5. HPROa (rxn30397_c), EC 1.5.1.2
   trans-4-Hydroxy-L-proline + NAD <-> 3-Hydroxy-L-1-pyrroline-5-carboxylate + NADH + 2 H+  (cytosol)
   Genes: aka:TKWG_11425 or fpla:A4U99_07255 or vfm:VFMJ11_0429

6. L-hydroxyproline dehydrogenase (NADP) (rxn30398_c), EC 1.5.1.2
   NADP + trans-4-Hydroxy-L-proline <-> NADPH + 2 H+ + 3-Hydroxy-L-1-pyrroline-5-carboxylate  (cytosol)
   Genes: aka:TKWG_11425 or fpla:A4U99_07255 or vfm:VFMJ11_0429

7. Carboxynorspermidine:Nadp+ Oxidoreductase (rxn15948_c), EC 1.5.1.-, 1.5.1.43
   1,3-Propanediamine + NADPH + H+ + L-Aspartate4-semialdehyde <-> (2S)-2-amino-4-[(3-aminopropyl)amino]butanoate + H2O + NADP  (cytosol)
   Genes: vqi:CCZ37_05955

8. carboxynorspermidine carboxy-lyase (norspermidine-forming) (rxn15950_c), EC 4.1.1.-, 4.1.1.96
   H+ + (2S)-2-amino-4-[(3-aminopropyl)amino]butanoate -> Bis(3-aminopropyl)amine + CO2  (cytosol)
   Genes: vna:PN96_04025

9. 2-N-acetyl-L-ornithine:2-oxoglutarate 5-aminotransferase (rxn30089_c), EC 2.6.1.11
   N-Acetylornithine + 2-Oxoglutarate <-> 2-Acetamido-5-oxopentanoate + L-Glutamate  (cytosol)
   Genes: vvu:VV1_1313

10. Amino-Acid N-Acetyltransferase (rxn33610_c), EC 2.3.1.1
   Acetyl-CoA + L-Glutamate -> N-Acetyl-L-glutamate + CoA + H+  (cytosol)
   Genes: aqs:DKK66_18340 or mzi:HWN40_01870 or rbn:RBXJA2T_00809 or vqi:CCZ37_10155 or grc:GI584_01960 or vbr:A6E01_01040 or bfa:Bfae_13050

11. ACETYLGLUTKIN-RXN (rxn30332_c), EC 2.7.2.8
   ATP + N-Acetyl-L-glutamate <-> n-acetylglutamyl-phosphate + ADP  (cytosol)
   Genes: vfi:VF_2305

12. N-Acetyl-G-Glutamyl-Phosphate Reductase, Irreversible, Mitochondrial (rxn30339_c), EC 1.2.1.38
   NADPH + H+ + n-acetylglutamyl-phosphate <-> NADP + Phosphate + 2-Acetamido-5-oxopentanoate  (cytosol)
   Genes: vsp:VS_2888

13. N-Succinyl-L-Glutamate Amidohydrolase (rxn32708_c), EC 3.5.1.96
   N-Succinyl-L-glutamate + H2O <-> L-Glutamate + Succinate  (cytosol)
   Genes: vmi:AL543_15520 or vfl:AL536_06430

14. L-erythro-4-Hydroxyglutamate:2-oxoglutarate aminotransferase (rxn32253_c), EC 2.6.1.1, 2.6.1.23
   (2S,4R)-2-amino-4-hydroxypentanedioate + 2-Oxoglutarate <-> (2R)-2-hydroxy-4-oxopentanedioate + L-Glutamate  (cytosol)
   Genes: vcy:IX92_19790

15. ATP-L-glutamate 5-phosphotransferase (rxn38123_c), EC 2.7.2.11
   ATP + L-Glutamate <-> ADP + L-Glutamyl 5-phosphate  (cytosol)
   Genes: vta:A2389

16. Glutamate-5-Semialdehyde Dehydrogenase, Glyoxysome (rxn34567_c), EC 1.2.1.41
   L-Glutamyl 5-phosphate + NADPH + H+ -> L-Glutamate5-semialdehyde + NADP + Phosphate  (cytosol)
   Genes: vtu:IX91_11990

17. L-Glutamate 5-semialdehyde:NAD+ oxidoreductase (rxn33820_c), EC 1.2.1.88, 1.5.1.12
   H2O + NAD + L-Glutamate5-semialdehyde <-> NADH + L-Glutamate + 2 H+  (cytosol)
   Genes: fad:CDH04_05895 or vtu:IX91_22020

18. Succinyl-Coa:L-Arginine N2-Succinyltransferase (rxn33032_c), EC 2.3.1.109
   L-Arginine + Succinyl-CoA -> CoA + H+ + N2-Succinyl-L-arginine  (cytosol)
   Genes: sfo:Z042_22670 or vex:VEA_002276

19. N2-Succinyl-L-Arginine Iminohydrolase (Decarboxylating) (rxn33730_c), EC 2.6.1.69, 3.5.3.23
   N2-Succinyl-L-arginine + 2 H2O + 2 H+ -> N2-Succinyl-L-ornithine + CO2 + 2 NH3  (cytosol)
   Genes: spe:Spro_2841

20. N4-Acetylaminobutanal:NAD+ oxidoreductase (rxn33696_c), EC 1.2.1.3
   N4-Acetylaminobutanal + H2O + NAD <-> 4-Acetamidobutanoate + NADH + 2 H+  (cytosol)
   Genes: sld:T261_0279 or bxe:Bxe_A0172

21. 4-Aminobutyraldehyde:NAD+ oxidoreductase (rxn33132_c), EC 1.2.1.3
   4-Aminobutanal + H2O + NADP <-> NADPH + 2 H+ + GABA  (cytosol)
   Genes: sld:T261_0279 or bxe:Bxe_A0172

22. 1-pyrroline dehydrogenase (rxn30209_c), EC 1.2.1.-, 1.2.1.19, 1.2.1.3
   H2O + NAD + 4-Aminobutanal <-> NADH + 2 H+ + GABA  (cytosol)
   Genes: sld:T261_0279 or bxe:Bxe_A0172

23. Creatinine iminohydrolase (rxn02090_c), EC 3.5.4.1, 3.5.4.21
   Creatinine + H2O + H+ <-> N-Methylhydantoin + NH3  (cytosol)
   Genes: vnl:D3H41_20420

24. L-erythro-4-Hydroxyglutamate:NAD+ oxidoreductase (rxn03424_c), EC 1.5.1.12, 1.5.99.8
   4-Hydroxy-L-glutamate + NADH + 2 H+ <-> L-4-Hydroxyglutamatesemialdehyde + H2O + NAD  (cytosol)
   Genes: fad:CDH04_05895 or vtu:IX91_22020

25. N-acetyl-L-citrulline amidohydrolase (rxn28377_c), EC 3.5.1.16
   N-Acetyl-L-citrulline + H2O <-> Acetate + Citrulline  (cytosol)
   Genes: vsp:VS_2889

26. 2-N-acetyl-L-ornithine amidohydrolase (rxn30596_c), EC 3.5.1.14, 3.5.1.16
   H2O + N-Acetylornithine <-> Acetate + Ornithine  (cytosol)
   Genes: vsp:VS_2889

27. Ornithine Decarboxylase (rxn31977_c), EC 4.1.1.17
   Ornithine + H+ -> CO2 + Putrescine  (cytosol)
   Genes: nsh:GXM_10276

28. Acetyl-Coa:Putrescine N-Acetyltransferase (rxn00855_c), EC 2.3.1.57
   Putrescine + Acetyl-CoA -> N-Acetylputrescine + CoA + H+  (cytosol)
   Genes: vfu:vfu_B01251 or nac:AQV86_03820 or hdl:HALDL1_16270 or fnu:FN1057 or bko:CKF48_12830 or mfla:GO485_10715

29. Carboxyspermidine:Nadp+ Oxidoreductase (rxn15947_c), EC 1.5.1.-, 1.5.1.43
   NADPH + H+ + Putrescine + L-Aspartate4-semialdehyde <-> (2S)-2-amino-5-[(3-aminopropyl)amino]pentanoate + H2O + NADP  (cytosol)
   Genes: vqi:CCZ37_05955

30. carboxyspermidine carboxy-lyase (spermidine-forming) (rxn15949_c), EC 4.1.1.-, 4.1.1.96
   H+ + (2S)-2-amino-5-[(3-aminopropyl)amino]pentanoate -> Spermidine + CO2  (cytosol)
   Genes: vna:PN96_04025

31. Carbamoyl-phosphate:L-ornithine carbamoyltransferase (rxn28051_c), EC 2.1.3.3
   Ornithine + Carbamoylphosphate -> Citrulline + Phosphate + H+  (cytosol)
   Genes: vdb:AL552_22065

32. ARGDC (rxn35371_c), EC 4.1.1.19
   L-Arginine + H+ <-> CO2 + Agmatine  (cytosol)
   Genes: vsp:VS_1238

33. Agmatinase (rxn33452_c), EC 3.5.3.11
   Agmatine + H2O -> Urea + Putrescine  (cytosol)
   Genes: vcc:FAZ90_06400 or paet:NCTC13378_02040

34. N-Succinyl-L-Glutamate 5-Semialdehyde:Nad+ Oxidoreductase (rxn32844_c), EC 1.2.1.-, 1.2.1.71
   N-Succinyl-L-glutamate 5-semialdehyde + H2O + NAD <-> NADH + 2 H+ + N-Succinyl-L-glutamate  (cytosol)
   Genes: abm:ABSDF0357

Genes: aqs:DKK66_18340, mzi:HWN40_01870, rbn:RBXJA2T_00809, vqi:CCZ37_10155, grc:GI584_01960, vbr:A6E01_01040, bfa:Bfae_13050, ndp:E2C04_14660, acb:A1S_1269, ret:RHE_PC00188, spe:Spro_2841, rge:RGE_07010, vei:Veis_0353, lagg:B0E33_10030, vmi:AL543_15520, vfl:AL536_06430, vfu:vfu_B01251, nac:AQV86_03820, hdl:HALDL1_16270, fnu:FN1057, bko:CKF48_12830, mfla:GO485_10715, vfi:VF_2305, aka:TKWG_11425, fpla:A4U99_07255, vfm:VFMJ11_0429, vqi:CCZ37_05955, nsh:GXM_10276, vvu:VV1_1313, vsp:VS_2888, vtu:IX91_11990, sfo:Z042_22670, vex:VEA_002276, vcy:IX92_19790, vna:PN96_04025, sld:T261_0279, bxe:Bxe_A0172, vnl:D3H41_20420, vcc:FAZ90_06400, paet:NCTC13378_02040, vdb:AL552_22065, vta:A2389, fad:CDH04_05895, vtu:IX91_22020, vsp:VS_2889, vsp:VS_1238, abm:ABSDF0357